# Coniochaeta ligniaria NRRL 30616 v1 (Conlig1)

Carbohydrate-active enzymes of this genome, by CAZy family (JGI protein ids).
Taxonomy ID: 1408157
Lineage: cellular organisms; Eukaryota; Opisthokonta; Fungi; Dikarya; Ascomycota; saccharomyceta; Pezizomycotina; leotiomyceta; sordariomyceta; Sordariomycetes; Sordariomycetidae; Coniochaetales; Coniochaetaceae; Coniochaeta; Coniochaeta ligniaria
PMID: 28126934
Glycoside Hydrolases (GH) in 321 proteins; GlycosylTransferases (GT) in 104 proteins; Polysaccharide Lyases (PL) in 11 proteins; Carbohydrate Esterases (CE) in 42 proteins; Auxiliary Activitys (AA) in 90 proteins; Carbohydrate-Binding Modules (CBM) in 96 proteins

GH1 (3): 568872; 203371; 718644
GH2 (10): 119480; 671423; 702650; 647424; 684839; 664820; 604756; 702536; 566359; 567062
GH3 (18): 664165; 595837; 611498; 707788; 393262; 484366; 585120; 571575; 713837; 575302; 656689; 629196; 95846; 621318; 155995; 577611; 648536; 687899
GH5 (14): 617040; 681989; 244872; 630032; 620371; 542573; 551248; 659551; 687234; 632289; 502844; 707166; 85047; 567620
GH6 (2): 580028; 715377
GH7 (6): 580235; 626015; 660554; 555908; 567318; 684794
GH7+CBM1 (2): 234686; 594286
GH10 (5): 252997; 704700; 652754; 620066; 713959
GH10+CBM1 (2): 266436; 570407
GH11 (5): 679145; 580435; 584895; 695517; 707929
GH11+CBM1 (1): 559679
GH12 (1): 716392
GH13 (8): 636902; 188091; 628601; 249845; 653477; 635093; 660704; 673811
GH13+CBM20 (1): 688185
GH13+GH133 (1): 18658
GH13+GT5 (3): 641781; 643379; 650443
GH15 (1): 50762
GH15+CBM20 (2): 572251; 621775
GH16 (15): 631401; 583461; 68628; 681179; 567553; 626541; 595544; 368372; 409502; 362031; 205090; 585622; 714858; 713714; 181136
GH16+CBM1 (1): 93718
GH17 (5): 46788; 630475; 630109; 581028; 223202
GH18 (9): 632059; 687432; 695208; 565046; 634468; 635106; 567072; 713019; 367752
GH18+CBM1 (1): 697994
GH18+CBM50 (1): 299644
GH20 (1): 675487
GH25 (1): 634895
GH27 (3): 581550; 638313; 701357
GH27+CBMnc (1): 606429
GH28 (10): 706659; 647382; 655930; 679899; 616288; 683635; 663719; 113342; 577762; 678384
GH30 (5): 628029; 715681; 569432; 654621; 629327
GH31 (10): 664269; 603910; 401188; 337121; 684659; 699853; 613518; 493375; 713051; 604738
GH32 (4): 331157; 635386; 585301; 106421
GH35 (5): 573475; 583251; 677629; 704814; 700076
GH36 (1): 684666
GH37 (2): 627498; 681487
GH38 (1): 566799
GH43 (6): 285005; 577627; 584459; 656604; 220795; 654031
GH43+CBM32 (2): 632450; 632452
GH43+CBM35 (3): 636611; 707178; 657720
GH43+CBM91 (4): 414028; 579488; 414231; 680108
GH43+CBMnc (3): 582939; 343300; 705471
GH45 (5): 627883; 702733; 125980; 577776; 295418
GH47 (11): 690470; 607874; 581995; 636048; 623478; 575615; 642843; 624504; 706830; 666424; 583434
GH51 (3): 601325; 707434; 599567
GH53 (1): 690156
GH54+CBM42 (1): 662180
GH55 (12): 691574; 577743; 679996; 640262; 621171; 685239; 585485; 657634; 701382; 613303; 684934; 718235
GH62 (1): 630438
GH63 (1): 632063
GH64 (2): 567837; 568708
GH65 (1): 662632
GH67 (1): 68006
GH71 (1): 105300
GH71+CBM24+CBM24 (4): 711208; 672574; 412713; 584324
GH71+CBM24+CBM24+CBM24 (5): 568540; 670772; 650985; 702579; 688085
GH71+CBM24+CBM24+CBM24+CBM24 (1): 651106
GH72 (3): 434079; 681970; 430370
GH72+CBM43 (1): 322922
GH74+CBM1 (1): 691736
GH75 (1): 674738
GH76 (10): 562409; 561628; 653483; 654691; 166328; 661323; 497522; 678624; 621306; 674435
GH78 (3): 583075; 631396; 591096
GH79 (3): 660571; 619877; 584848
GH81 (1): 636224
GH88 (2): 706301; 613502
GH89 (1): 616887
GH92 (4): 80584; 583709; 681250; 273173
GH93 (2): 699850; 475825
GH94 (1): 581207
GH95 (1): 568971
GH105 (1): 631377
GH106 (2): 707429; 695548
GH114 (1): 665106
GH115 (2): 114247; 699566
GH125 (4): 627289; 62238; 255633; 577852
GH127 (5): 719696; 713076; 668443; 636328; 613578
GH128 (6): 684020; 698553; 411399; 632467; 705138; 653291
GH130 (1): 635502
GH131 (1): 666814
GH131+CBM1 (1): 579216
GH132 (2): 589180; 375439
GH142+CBMnc (1): 673428
GH146 (1): 707986
GH152 (1): 573985
GH154 (3): 701840; 706309; 639974
GH162 (1): 604515
GH172 (1): 331148
GHnc (11): 424423; 683906; 650979; 716232; 522132; 708500; 14214; 120872; 585961; 699488; 143995
GT1 (13): 110346; 609643; 699434; 635909; 645224; 601686; 640743; 658350; 620970; 690926; 715687; 581510; 576105
GT2 (13): 383585; 675746; 612238; 237658; 642801; 641883; 631162; 585403; 571714; 135553; 238340; 573006; 708003
GT3 (1): 632397
GT4 (5): 712952; 581955; 634329; 655448; 419529
GT8 (2): 686389; 349488
GT15 (4): 349478; 577474; 213661; 634953
GT17 (1): 626810
GT20 (3): 675616; 580470; 493635
GT21 (1): 218363
GT22 (4): 628213; 588188; 681244; 610521
GT24 (1): 634651
GT31 (3): 586237; 629566; 554380
GT32 (8): 126531; 716844; 647746; 636570; 678749; 574642; 568166; 632455
GT33 (1): 571170
GT34 (2): 567940; 428325
GT35 (1): 577692
GT39 (3): 3165; 286245; 432120
GT41 (1): 576764
GT48 (1): 486692
GT50 (1): 461806
GT57 (2): 190881; 5310
GT58 (1): 389891
GT59 (1): 242577
GT61 (1): 570238
GT62 (3): 613146; 128554; 627260
GT66 (1): 608891
GT69 (3): 277685; 56761; 652977
GT71 (2): 586228; 626342
GT76 (1): 603975
GT90 (4): 514863; 554115; 677097; 656024
GT139 (1): 623286
GTnc (12): 308648; 634916; 571207; 682097; 585920; 632468; 632274; 56899; 675560; 549036; 662915; 630405
PL3 (1): 600857
PL4 (3): 578635; 614646; 584425
PL7 (2): 651872; 289274
PL20 (1): 631177
PL26 (1): 707105
PL38 (2): 288737; 699686
PL42 (1): 111385
CE1 (6): 148526; 573058; 682822; 116005; 577681; 688503
CE1+CBM1 (1): 100519
CE3 (1): 678340
CE4 (7): 578092; 386853; 719050; 570088; 651543; 640124; 149188
CE5 (6): 703748; 670701; 652096; 630322; 577412; 682773
CE5+CBM1 (1): 656957
CE8 (2): 96449; 303269
CE8+CE8+CE8+CE8+CE8 (1): 99442
CE9 (1): 95863
CE12 (3): 697460; 583325; 682110
CE15 (3): 116108; 580053; 705759
CE16 (3): 687074; 554499; 578760
CEnc (5): 679684; 369160; 584452; 692280; 411331
AA1 (18): 567606; 657804; 625478; 609344; 673796; 692523; 582788; 586795; 699480; 682964; 683583; 707593; 572595; 702565; 656404; 650286; 401653; 633593
AA2 (3): 630688; 558880; 639366
AA3 (17): 581604; 687945; 688567; 616515; 420041; 707828; 251301; 637405; 590359; 710940; 685714; 678306; 633149; 657029; 644934; 715278; 630638
AA4 (4): 684197; 672497; 596189; 635301
AA5 (1): 689240
AA6 (1): 634382
AA7 (2): 322857; 659826
AA8 (7): 690681; 637843; 148479; 574347; 16298; 676580; 718603
AA8+AA3+CBM1 (2): 681997; 161351
AA9 (14): 228228; 684491; 415956; 681996; 576921; 607123; 96426; 652810; 655687; 695613; 713197; 681995; 713324; 656870
AA9+CBM1 (5): 609141; 289742; 481101; 606293; 613355
AA9+CBM18 (1): 560478
AA11 (3): 671932; 681150; 443795
AA12 (6): 682190; 697213; 636044; 652693; 581288; 656993
AA13+CBM20 (1): 717207
AA16 (3): 647738; 193181; 276985
CBM1 (2): 371191; 697114
CBM1+CE15 (1): 698977
CBM1+GH3 (1): 278099
CBM1+GH5 (3): 215192; 212701; 288739
CBM1+GH6 (1): 321362
CBM18 (1): 632998
CBM18+CBM18 (2): 276828; 338708
CBM18+CBM18+CBM18 (1): 695180
CBM18+CBM18+CBM18+GH18 (1): 578368
CBM18+CBM18+CBM24+CBM24+CBM24 (1): 637363
CBM18+CBM18+CBM24+CBM24+CBM24+CBM24 (1): 547624
CBM18+CBM18+GH18 (1): 664686
CBM18+CBM50 (1): 695511
CBM18+CE4+CBM18 (1): 570713
CBM18+GH16 (1): 213344
CBM18+GH18 (1): 687581
CBM21 (1): 568991
CBM38+GH32 (1): 86727
CBM48 (1): 645271
CBM48+GH13 (1): 655503
CBM50 (3): 642116; 587455; 650375
CBM50+CBM18 (1): 694566
CBM50+CBM18+CBM50 (1): 687248
CBM50+CBM50 (2): 683836; 702573
CBM50+CBM50+CBM18+GH18 (1): 614022
CBM50+CBM50+CBM50 (1): 655072
CBM50+CBM50+CBM50+CBM50 (1): 700348
CBM50+CBM50+CBM50+CBM50+CBM50 (2): 719454; 587445
CBM52 (1): 598229
CBM63 (1): 680268
CBMnc (2): 567148; 346897